# Valine, leucine and isoleucine biosynthesis - Streptococcus orisratti subsp. futianensis FT1-55
KEGG pathway sori00290
Organism: Streptococcus orisratti subsp. futianensis FT1-55
Derived from the reference map by orthology, which does not show that the pathway is active here.
Only part of this genome's gene assignments is listed here.
Class: Metabolism > Amino acid metabolism

Reactions
  Pyruvate => (S)-2-Acetolactate. (S)-2-Acetolactate + CO2 <=> 2 Pyruvate (R00226, EC 2.2.1.6). Catalysed by acetolactate synthase I/III small subunit: ilvN (ACOX92_03485).
  2-Oxobutanoate => (S)-2-Aceto-2-hydroxybutanoate. Pyruvate + 2-Oxobutanoate <=> (S)-2-Aceto-2-hydroxybutanoate + CO2 (R08648, EC 2.2.1.6). Catalysed by acetolactate synthase I/III small subunit: ilvN.
  L-Threonine => 2-Oxobutanoate. L-Threonine <=> 2-Oxobutanoate + Ammonia (R00996, EC 4.3.1.19). Catalysed by threonine dehydratase: ilvA (ACOX92_03495).

Modules complete in this genome
  Isoleucine biosynthesis, threonine => 2-oxobutanoate => isoleucine (M00570)
